Pentose phosphate pathway - Neodiprion fabricii
KEGG pathway nfb00030
Organism: Neodiprion fabricii (Eukaryotes > Animals > Insects > Hymenoptera)
Derived from the reference map by orthology, which does not show that the pathway is active here.
Class: Metabolism > Carbohydrate metabolism

Pentose phosphate pathway (Pentose phosphate cycle) (module M00004, complete in this genome)
1) beta-D-Glucose 6-phosphate => D-Glucono-1,5-lactone 6-phosphate. beta-D-Glucose 6-phosphate + NADP+ <=> D-Glucono-1,5-lactone 6-phosphate + NADPH + H+ (R02736, EC 1.1.1.363, 1.1.1.49). Catalysed by glucose-6-phosphate 1-dehydrogenase: Zw (124182883). Alternatively: beta-D-Glucose 6-phosphate + NAD+ <=> D-Glucono-1,5-lactone 6-phosphate + NADH + H+ (R10907, EC 1.1.1.363). Catalysed by glucose-6-phosphate 1-dehydrogenase: Zw.
2) D-Glucono-1,5-lactone 6-phosphate => 6-Phospho-D-gluconate. D-Glucono-1,5-lactone 6-phosphate + H2O <=> 6-Phospho-D-gluconate (R02035, EC 3.1.1.31). Catalysed by 6-phosphogluconolactonase: Pgls (124174891).
3) 6-Phospho-D-gluconate => D-Ribulose 5-phosphate. 6-Phospho-D-gluconate + NADP+ <=> D-Ribulose 5-phosphate + CO2 + NADPH + H+ (R01528, EC 1.1.1.44). Catalysed by 6-phosphogluconate dehydrogenase: Pgd (124179431). Alternatively: 6-Phospho-D-gluconate + NAD+ <=> D-Ribulose 5-phosphate + CO2 + NADH + H+ (R10221, EC 1.1.1.343). Catalysed by 6-phosphogluconate dehydrogenase: Pgd.
4) D-Ribulose 5-phosphate <=> D-Xylulose 5-phosphate (R01529, EC 5.1.3.1). Catalysed by ribulose-phosphate 3-epimerase: Rpe (124179070).
5) From the product of step 3: D-Ribulose 5-phosphate <=> D-Ribose 5-phosphate. D-Ribose 5-phosphate <=> D-Ribulose 5-phosphate (R01056, EC 5.3.1.6). Catalysed by ribose 5-phosphate isomerase A: Rpi (124178424).
6) D-Ribose 5-phosphate + D-Xylulose 5-phosphate <=> Sedoheptulose 7-phosphate + D-Glyceraldehyde 3-phosphate. Sedoheptulose 7-phosphate + D-Glyceraldehyde 3-phosphate <=> D-Ribose 5-phosphate + D-Xylulose 5-phosphate (R01641, EC 2.2.1.1). Catalysed by transketolase: 124184093.
7) Sedoheptulose 7-phosphate + D-Glyceraldehyde 3-phosphate <=> D-Erythrose 4-phosphate + D-Fructose 6-phosphate (R08575, EC 2.2.1.2). Catalysed by transaldolase: Taldo (124185786).
8) D-Erythrose 4-phosphate + D-Xylulose 5-phosphate <=> D-Fructose 6-phosphate + D-Glyceraldehyde 3-phosphate. D-Fructose 6-phosphate + D-Glyceraldehyde 3-phosphate <=> D-Erythrose 4-phosphate + D-Xylulose 5-phosphate (R01067, EC 2.2.1.1). Catalysed by transketolase: 124184093.
9) D-Fructose 6-phosphate <=> alpha-D-Glucose 6-phosphate. alpha-D-Glucose 6-phosphate <=> D-Fructose 6-phosphate (R13199, EC 5.3.1.9). Catalysed by glucose-6-phosphate isomerase: Pgi (124177122).
10) alpha-D-Glucose 6-phosphate <=> beta-D-Glucose 6-phosphate (R02739, EC 5.3.1.9). Catalysed by glucose-6-phosphate isomerase: Pgi.

Further reactions
* D-Fructose 6-phosphate => D-Fructose 1,6-bisphosphate. ATP + D-Fructose 6-phosphate <=> ADP + D-Fructose 1,6-bisphosphate (R00756, EC 2.7.1.11). Catalysed by 6-phosphofructokinase 1: Pfk (124176398).
* D-Fructose 1,6-bisphosphate <=> D-Glyceraldehyde 3-phosphate. D-Fructose 1,6-bisphosphate <=> Glycerone phosphate + D-Glyceraldehyde 3-phosphate (R01068, EC 4.1.2.13). Catalysed by fructose-bisphosphate aldolase, class I: 124178503, 124178504.
* D-Ribose 5-phosphate <=> 5-Phospho-alpha-D-ribose 1-diphosphate. ATP + D-Ribose 5-phosphate <=> AMP + 5-Phospho-alpha-D-ribose 1-diphosphate (R01049, EC 2.7.6.1). Catalysed by ribose-phosphate pyrophosphokinase: Prps (124176306).
* D-Fructose 1,6-bisphosphate => D-Fructose 6-phosphate. D-Fructose 1,6-bisphosphate + H2O <=> D-Fructose 6-phosphate + Orthophosphate (R00762, EC 3.1.3.11). Catalysed by fructose-1,6-bisphosphatase I: fbp (124183776).
* alpha-D-Glucose 6-phosphate <=> beta-D-Fructose 6-phosphate (R02740, EC 5.3.1.9). Catalysed by glucose-6-phosphate isomerase: Pgi.
* D-Glycerate => 2-Phospho-D-glycerate. D-Glycerate + ATP <=> 2-Phospho-D-glycerate + ADP (R08572, EC 2.7.1.165). Catalysed by glycerate 2-kinase: 124179724.
* D-Glucose => D-Glucono-1,5-lactone. D-Glucose + Quinone <=> D-Glucono-1,5-lactone + Hydroquinone (R00305, EC 1.1.5.9). Catalysed by glucose 1-dehydrogenase (FAD, quinone): 124175872, 124175891, 124175916, 124176624, 124177426, 124177825, 124179952, 124181996, 124182949, 124186109, 124186110, 124186528, 124186536, 124188054, 124188055, 124188056, 124188057, 124188059, 124188060.
* D-Glucono-1,5-lactone => D-Gluconic acid. D-Glucono-1,5-lactone + H2O <=> D-Gluconic acid (R01519, EC 3.1.1.17). Catalysed by gluconolactonase: 124180483, 124181576.
* D-Ribose <=> D-Ribose 5-phosphate. ATP + D-Ribose <=> ADP + D-Ribose 5-phosphate (R01051, EC 2.7.1.15). Catalysed by ribokinase: 124183179.
* alpha-D-Ribose 1-phosphate <=> D-Ribose 5-phosphate (R01057, EC 5.4.2.2, 5.4.2.7). Catalysed by phosphoglucomutase: Pgm1 (124187775); phosphoglucomutase / phosphopentomutase: Pgm2a (124178785).
* Sedoheptulose => Sedoheptulose 7-phosphate. ATP + Sedoheptulose <=> ADP + Sedoheptulose 7-phosphate (R01844, EC 2.7.1.14). Catalysed by sedoheptulokinase: 124181314.
* 2-Deoxy-D-ribose 1-phosphate <=> 2-Deoxy-D-ribose 5-phosphate (R02749, EC 5.4.2.7). Catalysed by phosphoglucomutase / phosphopentomutase: Pgm2a.
* 2-Deoxy-D-ribose 5-phosphate <=> D-Glyceraldehyde 3-phosphate. 2-Deoxy-D-ribose 5-phosphate <=> D-Glyceraldehyde 3-phosphate + Acetaldehyde (R01066, EC 4.1.2.4). Catalysed by deoxyribose-phosphate aldolase: Dera (124178584).
* Deoxyribose <=> 2-Deoxy-D-ribose 5-phosphate. 2-Deoxy-D-ribose 5-phosphate + ADP <=> Deoxyribose + ATP (R02750, EC 2.7.1.15). Catalysed by ribokinase: 124183179.

Modules complete in this genome
* Pentose phosphate pathway (Pentose phosphate cycle) (M00004)
* PRPP biosynthesis, ribose-5P => PRPP (M00005)
* Pentose phosphate pathway, oxidative phase, glucose-6P => ribulose-5P (M00006)
* Pentose phosphate pathway, non-oxidative phase, fructose-6P => ribose-5P (M00007)
